L-valine biosynthesis in Devosia insulae DS-56

Class: Amino-acid biosynthesis. Proteins placed by automatic annotation (unreviewed entries).

Sub-pathway: L-valine from pyruvate
Step 1 of 4: acetolactate synthase (EC 2.2.1.6). Genes: VW23_015025 (A0A1E5XSW1)
  2 pyruvate + H(+) = (2S)-2-acetolactate + CO2 [RHEA:25249]
Step 2 of 4: ketol-acid reductoisomerase (NADP(+)) (EC 1.1.1.86); ketol-acid reductoisomerase [NAD(P)(+)] (EC 1.1.1.383). Genes: ilvC (VW23_022020, A0A1E5XP34)
  (2R)-2,3-dihydroxy-3-methylbutanoate + NADP(+) = (2S)-2-acetolactate + NADPH + H(+) [RHEA:22068]
  (2R,3R)-2,3-dihydroxy-3-methylpentanoate + NADP(+) = (S)-2-ethyl-2-hydroxy-3-oxobutanoate + NADPH + H(+) [RHEA:13493]
Step 3 of 4: dihydroxy-acid dehydratase (EC 4.2.1.9). Genes: ilvD (VW23_003050, A0A1E5XJL6)
  (2R)-2,3-dihydroxy-3-methylbutanoate = 3-methyl-2-oxobutanoate + H2O [RHEA:24809]
  (2R,3R)-2,3-dihydroxy-3-methylpentanoate = (S)-3-methyl-2-oxopentanoate + H2O [RHEA:27694]
Step 4 of 4: branched-chain-amino-acid transaminase (EC 2.6.1.42). Genes: ilvE (VW23_022265, A0A1E5XNR8)
  L-isoleucine + 2-oxoglutarate = (S)-3-methyl-2-oxopentanoate + L-glutamate [RHEA:24801]
  L-leucine + 2-oxoglutarate = 4-methyl-2-oxopentanoate + L-glutamate [RHEA:18321]
  L-valine + 2-oxoglutarate = 3-methyl-2-oxobutanoate + L-glutamate [RHEA:24813]
